KBase model GCF_000317515.1: Pyrimidine metabolism
Organism: Allocoleopsis franciscana PCC 7113
33 reactions and 34 genes.
The model file names no subsystems; reactions are grouped by the subsystem or pathway that their identifiers have in BiGG, VMH, KEGG or MetaCyc, so a group may be only a fragment of its pathway.

reaction | equation | compartment | EC | gene rule | PMID
rxn01673_c0: ATP:dCDP phosphotransferase | ATP + dCDP ⇌ ADP + dCTP | cytosol | 2.7.4.6 | MIC7113_RS09655 | -
rxn00717_c0: Cytosine aminohydrolase | H2O + H+ + Cytosine → NH3 + Uracil | cytosol | 3.5.4.1 | MIC7113_RS06370 and MIC7113_RS29130 | -
rxn00776_c0: uracil hydro-lyase (adding D-ribose 5-phosphate;pseudouridine-5'-phosphate-forming) | Uracil + ribose-5-phosphate → H2O + Pseudouridine 5'-phosphate | cytosol | 3.2.-.-, 4.2.1.70 | (MIC7113_RS35220 and MIC7113_RS30540 and MIC7113_RS15970) or (MIC7113_RS28970 and MIC7113_RS07220 and MIC7113_RS12480 and MIC7113_RS26160) | -
rxn00711_c0: UMP:diphosphate phospho-alpha-D-ribosyltransferase | Uracil + PRPP → PPi + H+ + UMP | cytosol | 2.4.2.9 | MIC7113_RS26425 and MIC7113_RS12060 | -
rxn00713_c0: GTP:uridine 5'-phosphotransferase | GTP + Uridine ⇌ GDP + H+ + UMP | cytosol | 2.7.1.48 | MIC7113_RS17575 | -
rxn00709_c0: ATP:uridine 5'-phosphotransferase | ATP + Uridine ⇌ ADP + H+ + UMP | cytosol | 2.7.1.48 | MIC7113_RS17575 | -
rxn00715_c0: ITP:uridine 5'-phosphotransferase | ITP + Uridine ⇌ H+ + IDP + UMP | cytosol | 2.7.1.48 | MIC7113_RS17575 | -
rxn00119_c0: ATP:UMP phosphotransferase | ATP + H+ + UMP → ADP + UDP | cytosol | 2.7.4.14, 2.7.4.22, 2.7.4.4 | - | -
rxn01366_c0: Uridine:phosphate alpha-D-ribosyltransferase | Phosphate + Uridine ⇌ Uracil + Ribose 1-phosphate | cytosol | 2.4.2.2, 2.4.2.3 | MIC7113_RS23280 and MIC7113_RS16580 | -
rxn01217_c0: dCMP aminohydrolase | H2O + H+ + dCMP → NH3 + dUMP | cytosol | 3.5.4.12 | MIC7113_RS22260 | -
rxn01521_c0: 2'-Deoxyuridine 5'-monophosphate phosphohydrolase | H2O + dUMP → Phosphate + Deoxyuridine | cytosol | 3.1.3.5 | MIC7113_RS13870 and MIC7113_RS20285 | -
rxn01520_c0: 5,10-Methylenetetrahydrofolate:dUMP C-methyltransferase | 5-10-Methylenetetrahydrofolate + dUMP → dTMP + Dihydrofolate | cytosol | 2.1.1.45 | - | -
rxn01513_c0: ATP:dTMP phosphotransferase | ATP + H+ + dTMP ⇌ ADP + dTDP | cytosol | 2.7.4.12, 2.7.4.13, 2.7.4.9 | MIC7113_RS26235 | -
rxn01512_c0: ATP:dTDP phosphotransferase | ATP + dTDP ⇌ ADP + TTP | cytosol | 2.7.4.6 | MIC7113_RS09655 | -
rxn01362_c0: Orotidine-5'-phosphate:diphosphate phospho-alpha-D-ribosyl-transferase | PRPP + Orotate → PPi + H+ + Orotidylic acid | cytosol | 2.4.2.10 | MIC7113_RS04765 and MIC7113_RS00890 | -
rxn00710_c0: orotidine-5'-phosphate carboxy-lyase (UMP-forming) | H+ + Orotidylic acid → CO2 + UMP | cytosol | 4.1.1.23 | MIC7113_RS04765 and MIC7113_RS11255 | -
rxn01465_c0: (S)-Dihydroorotate amidohydrolase | H2O + S-Dihydroorotate ⇌ H+ + N-Carbamoyl-L-aspartate | cytosol | 3.5.2.3 | MIC7113_RS28435 and MIC7113_RS26485 and MIC7113_RS26500 and MIC7113_RS09350 | -
rxn00369_c0: GTP:cytidine 5'-phosphotransferase | GTP + Cytidine ⇌ GDP + CMP + H+ | cytosol | 2.7.1.-, 2.7.1.48 | MIC7113_RS17575 | -
rxn01678_c0: ATP:dUDP phosphotransferase | ATP + dUDP ⇌ ADP + dUTP | cytosol | 2.7.4.6 | MIC7113_RS09655 | -
rxn01519_c0: dUTP nucleotidohydrolase | H2O + dUTP → PPi + 2 H+ + dUMP | cytosol | 3.6.1.19, 3.6.1.23 | MIC7113_RS22265 | -
rxn01025_c0: 5-Methylcytosine aminohydrolase | H2O + H+ + 5-Methylcytosine → NH3 + Thymine | cytosol | 3.5.4.1 | MIC7113_RS06370 and MIC7113_RS29130 | -
rxn00414_c0: hydrogen-carbonate:L-glutamine amido-ligase (ADP-forming, carbamate-phosphorylating) | H2O + 2 ATP + L-Glutamine + H2CO3 → 2 ADP + Phosphate + L-Glutamate + 2 H+ + Carbamoylphosphate | cytosol | 6.3.5.5 | MIC7113_RS19125 and MIC7113_RS02875 and MIC7113_RS30660 | -
rxn01018_c0: Carbamoyl-phosphate:L-aspartate carbamoyltransferase | L-Aspartate + Carbamoylphosphate → Phosphate + H+ + N-Carbamoyl-L-aspartate | cytosol | 2.1.3.2 | MIC7113_RS26505 | -
rxn00365_c0: ATP:cytidine 5'-phosphotransferase | ATP + Cytidine ⇌ ADP + CMP + H+ | cytosol | 2.7.1.-, 2.7.1.213, 2.7.1.48 | MIC7113_RS17575 | -
rxn00117_c0: ATP:UDP phosphotransferase | ATP + UDP ⇌ ADP + UTP | cytosol | 2.7.4.6 | MIC7113_RS09655 | -
rxn00412_c0: UTP:L-glutamine amido-ligase (ADP-forming) | H2O + ATP + L-Glutamine + UTP → ADP + Phosphate + L-Glutamate + CTP + 2 H+ | cytosol | 6.3.4.2 | MIC7113_RS24260 | -
rxn00410_c0: UTP:ammonia ligase(ADP-forming) | ATP + NH3 + UTP ⇌ ADP + Phosphate + CTP + 2 H+ | cytosol | 6.3.4.2 | MIC7113_RS24260 | -
rxn00409_c0: ATP:CDP phosphotransferase | ATP + CDP ⇌ ADP + CTP | cytosol | 2.7.4.6 | MIC7113_RS09655 | -
rxn05235_c0: 2'-Deoxyuridine 5'-triphosphate:oxydized-thioredoxin 2'-oxidoreductase | CTP + trdrd → H2O + dCTP + trdox | cytosol | 1.17.4.2 | - | -
rxn05289_c0: NADPH:oxidized-thioredoxin oxidoreductase | NADPH + H+ + trdox ⇌ NADP + trdrd | cytosol | 1.6.4.5, 1.8.1.9 | MIC7113_RS14625 and MIC7113_RS24220 | -
rxn05236_c0: 2'-Deoxyuridine 5'-triphosphate:oxydized-thioredoxin 2'-oxidoreductase | UTP + trdrd → H2O + dUTP + trdox | cytosol | 1.17.4.2 | - | -
rxn00368_c0: UTP:cytidine 5'-phosphotransferase | UTP + Cytidine ⇌ UDP + CMP + H+ | cytosol | 2.7.1.48 | MIC7113_RS17575 | -
rxn00364_c0: ATP:CMP phosphotransferase | ATP + CMP + H+ → ADP + CDP | cytosol | 2.7.4.14, 2.7.4.25 | - | -

Genes: MIC7113_RS09655, MIC7113_RS04765, MIC7113_RS11255, MIC7113_RS06370, MIC7113_RS29130, MIC7113_RS22260, MIC7113_RS00890, MIC7113_RS28435, MIC7113_RS26485, MIC7113_RS26500, MIC7113_RS09350, MIC7113_RS17575, MIC7113_RS35220, MIC7113_RS30540, MIC7113_RS15970, MIC7113_RS28970, MIC7113_RS07220, MIC7113_RS12480, MIC7113_RS26160, MIC7113_RS26425, MIC7113_RS12060, MIC7113_RS24260, MIC7113_RS26505, MIC7113_RS19125, MIC7113_RS02875, MIC7113_RS30660, MIC7113_RS23280, MIC7113_RS16580, MIC7113_RS13870, MIC7113_RS20285, MIC7113_RS22265, MIC7113_RS26235, MIC7113_RS14625, MIC7113_RS24220